Organism: Thermosphaera aggregans DSM 11486, genome GCF_000092185.1 (Crenarchaeota); 5 of 5 orthologous groups of one pathway present.

- GcvP1, Glycine cleavage system protein P (pyridoxal-binding), N-terminal domain (COG0403; EC 1.4.4.2): TAGG_RS02060 (WP_013129276.1, 467 aa)
- GcvP2, Glycine cleavage system protein P (pyridoxal-binding), C-terminal domain (COG1003; EC 1.4.4.2): TAGG_RS02065 (WP_013129277.1, 519 aa)
- GcvT, Glycine cleavage system protein T (aminomethyltransferase) (COG0404; EC 2.1.2.10): TAGG_RS02055 (WP_245522065.1, 372 aa)
- GcvH, Glycine cleavage system protein H (lipoate-binding) (COG0509): TAGG_RS02045 (WP_013129273.1, 142 aa)
- Lpd, Dihydrolipoyl dehydrogenase (COG1249; EC 1.8.1.4): TAGG_RS02070 (WP_013129278.1, 456 aa)

Pathway or system: Glycine cleavage.
